Photosynthesis > photophosphorylation > chlororespiration > NADH dehydrogenase-like (NDH) complex > subcomplex B
Trochodendron aralioides, MapMan bin assignment (PLAZA 5.0)

Identifier: 1.1.8.1.3
Parent bin: Photosynthesis > photophosphorylation > chlororespiration > NADH dehydrogenase-like (NDH) complex
Child terms with annotated genes: Photosynthesis > photophosphorylation > chlororespiration > NADH dehydrogenase-like (NDH) complex > subcomplex B > component PnsB1/NDF1 (1); Photosynthesis > photophosphorylation > chlororespiration > NADH dehydrogenase-like (NDH) complex > subcomplex B > component PnsB2/NDF2 (1); Photosynthesis > photophosphorylation > chlororespiration > NADH dehydrogenase-like (NDH) complex > subcomplex B > component PnsB3/NDF4 (1); Photosynthesis > photophosphorylation > chlororespiration > NADH dehydrogenase-like (NDH) complex > subcomplex B > component PnsB4/NDF6 (1); Photosynthesis > photophosphorylation > chlororespiration > NADH dehydrogenase-like (NDH) complex > subcomplex B > component PnsB5/NDH18 (1)

Photosynthesis > photophosphorylation > chlororespiration > NADH dehydrogenase-like (NDH) complex > subcomplex B > component PnsB1/NDF1 (1):
- TAR625G0746

Photosynthesis > photophosphorylation > chlororespiration > NADH dehydrogenase-like (NDH) complex > subcomplex B > component PnsB2/NDF2 (1):
- TAR623G0824

Photosynthesis > photophosphorylation > chlororespiration > NADH dehydrogenase-like (NDH) complex > subcomplex B > component PnsB3/NDF4 (1):
TAR636G2854

Photosynthesis > photophosphorylation > chlororespiration > NADH dehydrogenase-like (NDH) complex > subcomplex B > component PnsB4/NDF6 (1):
TAR622G0622

Photosynthesis > photophosphorylation > chlororespiration > NADH dehydrogenase-like (NDH) complex > subcomplex B > component PnsB5/NDH18 (1):
TAR362G0694
